Pathway: Benzoate degradation - Corynebacterium diphtheriae HC03
KEGG pathway cdr00362
Organism: Corynebacterium diphtheriae HC03 (Prokaryotes > Bacteria > Actinomycetota > Corynebacterium)
Genes are placed on KEGG's reference pathway by orthology. The organism may not use every step.
Class: Metabolism > Xenobiotics biodegradation and metabolism

Reactions
  Cyclohexane-1-carboxylate => trans-4-Hydroxycyclohexanecarboxylate. Cyclohexane-1-carboxylate + 2 Reduced ferredoxin + Oxygen + 2 H+ <=> trans-4-Hydroxycyclohexanecarboxylate + 2 Oxidized ferredoxin + H2O (R13327, EC 1.14.15.40). Catalysed by 3-phenylpropionate/trans-cinnamate dioxygenase ferredoxin reductase component: hcaD (CDHC03_1954).
  2-Hydroxy-2,4-pentadienoate => 4-Hydroxy-2-oxopentanoate. 2-Hydroxy-2,4-pentadienoate + H2O <=> 4-Hydroxy-2-oxopentanoate (R02601, EC 4.2.1.80). Catalysed by 2-keto-4-pentenoate hydratase: mhpD (CDHC03_1947).
  4-Hydroxy-2-oxopentanoate => Acetaldehyde + Pyruvate. Acetaldehyde + Pyruvate <=> 4-Hydroxy-2-oxopentanoate (R00750, EC 4.1.3.39). Catalysed by 4-hydroxy 2-oxovalerate aldolase: mhpE (CDHC03_1949).
  Acetaldehyde <=> Acetyl-CoA. Acetaldehyde + CoA + NAD+ <=> Acetyl-CoA + NADH + H+ (R00228, EC 1.2.1.10). Catalysed by acetaldehyde dehydrogenase: mhpF (CDHC03_1948).

Compounds on the reference map, across all species
Pyruvate; Acetyl-CoA; Oxaloacetate; Acetaldehyde; Catechol; Succinyl-CoA; Phenol; 4-Hydroxybenzoate; Benzoate; 2,3-Dihydroxybenzoate; 3,4-Dihydroxybenzoate; Acetoacetyl-CoA; Benzoyl-CoA; Glutaryl-CoA; Hydroquinone; 3-Hydroxybenzoate; 2-Hydroxy-2,4-pentadienoate; 2,5-Dihydroxybenzoate; 2-Hydroxymuconate semialdehyde; 3-Oxoadipate; Crotonoyl-CoA; Pimeloyl-CoA; (S)-3-Hydroxybutanoyl-CoA; 3-Carboxy-cis,cis-muconate; 2-Carboxy-2,5-dihydro-5-oxofuran-2-acetate; Benzene; Resorcinol; 2-Maleylacetate; 3-Oxoadipyl-CoA; Glutaconyl-1-CoA; cis,cis-Muconate; 2-Hydroxymuconate; 4-Methoxybenzoate; Benzene-1,2,4-triol; 4-Hydroxybenzoyl-CoA; gamma-Oxalocrotonate; 2-Oxo-2,3-dihydrofuran-5-acetate; 4-Hydroxy-2-oxopentanoate; 2-Pyrone-4,6-dicarboxylate; 3-Hydroxy-cis,cis-muconate; 4-Oxocyclohexanecarboxylate; cis-1,2-Dihydrobenzene-1,2-diol; 4-Carboxy-4-hydroxy-2-oxoadipate; (1E,3E)-4-Hydroxybuta-1,3-diene-1,2,4-tricarboxylate; trans-4-Hydroxycyclohexanecarboxylate; (1E)-4-Oxobut-1-ene-1,2,4-tricarboxylate; 3-Carboxy-2-hydroxymuconate semialdehyde; 4-Carboxy-2-hydroxymuconate semialdehyde; 3-Carboxy-2,5-dihydro-5-oxofuran-2-acetate; 2-Hydroxy-2-hydropyrone-4,6-dicarboxylate; Parapyruvate; 4-Methylene-2-oxoglutarate; (1R,6S)-1,6-Dihydroxycyclohexa-2,4-diene-1-carboxylate; Cyclohexa-1,5-diene-1-carbonyl-CoA; 2-Aminobenzenesulfonate; 3-Sulfocatechol; 3-Hydroxypimeloyl-CoA; 3-Oxopimeloyl-CoA; 6-Carboxyhex-2-enoyl-CoA; 6-Hydroxycyclohex-1-ene-1-carbonyl-CoA; Cyclohexa-2,5-diene-1-carbonyl-CoA; Cyclohexa-1,4-diene-1-carbonyl-CoA; Cyclohex-1-ene-1-carbonyl-CoA; 2-Hydroxycyclohexane-1-carbonyl-CoA; 2-Oxocyclohexane-1-carbonyl-CoA; 6-Oxocyclohex-1-ene-1-carbonyl-CoA; Cyclohexane-1-carboxylate; Cyclohexane-1-carbonyl-CoA; 5-Carboxy-2-pentenoyl-CoA; (S)-5-Oxo-2,5-dihydrofuran-2-acetate; 3,4-Didehydroadipyl-CoA; 3,4-Didehydroadipyl-CoA semialdehyde; 2,3-Epoxy-2,3-dihydrobenzoyl-CoA; 2,6-Dihydroxybenzoate; cis-4-Hydroxycyclohexane-1-carboxylate; 4-Oxocyclohex-2-ene-1-carboxylate; 4-Oxocyclohex-2,5-dienecarboxylate

Related pathways
  Glycolysis / Gluconeogenesis; Citrate cycle (TCA cycle); Tyrosine metabolism; Phenylalanine metabolism; Folate biosynthesis
